One subsystem of AGORA2 Curvibacter gracilis ATCC BAA 807, a genome-scale metabolic model of Curvibacter gracilis ATCC BAA 807, version 2.01: 12 reactions and 11 genes.

1. adenylsuccinate lyase, EC 4.3.2.2
   N6-(1,2-Dicarboxyethyl)-AMP <=> AMP + Fumarate  (cytosol)
   Genes: L880_RS0104850

2. adenylosuccinate lyase, EC 4.3.2.2
   (S)-2-[5-Amino-1-(5-phospho-D-ribosyl)imidazole-4-carboxamido]succinate <=> 5-Amino-1-(5-Phospho-D-ribosyl)imidazole-4-carboxamide + Fumarate  (cytosol)
   Genes: L880_RS0104850

3. Phosphoribosylaminoimidazolecarboxamide Formyltransferase, EC 2.1.2.3
   10-Formyltetrahydrofolate + 5-Amino-1-(5-Phospho-D-ribosyl)imidazole-4-carboxamide <=> 5-Formamido-1-(5-phospho-D-ribosyl)imidazole-4-carboxamide + 5,6,7,8-Tetrahydrofolate  (cytosol)
   Genes: L880_RS0125930 and L880_RS0125930

4. IMP Cyclohydrolase, EC 2.1.2.3, 3.5.4.10
   H2O + IMP <=> 5-Formamido-1-(5-phospho-D-ribosyl)imidazole-4-carboxamide  (cytosol)
   Genes: L880_RS0125930 and L880_RS0125930

5. Glutamine Phosphoribosyldiphosphate Amidotransferase, EC 2.4.2.14
   L-glutamine + H2O + 5-Phospho-alpha-D-ribose 1-diphosphate => L-glutamate + Diphosphate + 5-Phospho-beta-D-ribosylamine  (cytosol)
   Genes: L880_RS0112035

6. phosphoribosylglycinamide synthetase, EC 6.3.4.13
   ATP + Glycine + 5-Phospho-beta-D-ribosylamine => ADP + N1-(5-Phospho-D-ribosyl)glycinamide + H+ + phosphate  (cytosol)
   Genes: L880_RS0103120

7. phosphoribosylglycinamide formyltransferase, irreversible, EC 2.1.2.2
   10-Formyltetrahydrofolate + N1-(5-Phospho-D-ribosyl)glycinamide => N2-Formyl-N1-(5-phospho-D-ribosyl)glycinamide + H+ + 5,6,7,8-Tetrahydrofolate  (cytosol)
   Genes: L880_RS0125820

8. Phosphoribosylformylglycinamidine Synthase, EC 6.3.5.3
   ATP + N2-Formyl-N1-(5-phospho-D-ribosyl)glycinamide + L-glutamine + H2O => ADP + 2-(Formamido)-N1-(5-phospho-D-ribosyl)acetamidine + L-glutamate + H+ + phosphate  (cytosol)
   Genes: L880_RS0103650 and L880_RS0103650 and unknown gene

9. phosphoribosylaminoimidazole synthase, EC 6.3.3.1
   ATP + 2-(Formamido)-N1-(5-phospho-D-ribosyl)acetamidine => ADP + 5-amino-1-(5-phospho-D-ribosyl)imidazole + 2 H+ + phosphate  (cytosol)
   Genes: L880_RS0118710

10. Phosphoribosylaminoimidazole carboxylase, EC 4.1.1.21
   5-amino-1-(5-phospho-D-ribosyl)imidazole + ATP + Bicarbonate => 5-amino-1-(5-phospho-D-ribosyl)imidazole-4-carboxylate + ADP + H+ + phosphate  (cytosol)
   Genes: L880_RS0120485 and L880_RS0120480

11. phosphoribosylaminoimidazolesuccinocarboxamide synthase, EC 6.3.2.6
   5-amino-1-(5-phospho-D-ribosyl)imidazole-4-carboxylate + L-aspartate + ATP => (S)-2-[5-Amino-1-(5-phospho-D-ribosyl)imidazole-4-carboxamido]succinate + ADP + H+ + phosphate  (cytosol)
   Genes: L880_RS0120455

12. GAR transformylase-T, EC 2.1.2.-
   ATP + Formate + N1-(5-Phospho-D-ribosyl)glycinamide => ADP + N2-Formyl-N1-(5-phospho-D-ribosyl)glycinamide + H+ + phosphate  (cytosol)
   Genes: L880_RS0130645

Genes: L880_RS0104850, L880_RS0125930, L880_RS0120485, L880_RS0120480, L880_RS0125820, L880_RS0130645, L880_RS0112035, L880_RS0103120, L880_RS0118710, L880_RS0120455, L880_RS0103650

Subsystem: Purine synthesis